Organism: Gottschalkia acidurici 9a. Proteins placed by automatic annotation (unreviewed entries).

Sub-pathway: D-fructose 6-phosphate from N-acetylneuraminate
Step 5 of 5: glucosamine-6-phosphate deaminase (EC 3.5.99.6). Genes: nagB (Curi_c06540, K0AY83)
  alpha-D-glucosamine 6-phosphate + H2O = beta-D-fructose 6-phosphate + NH4(+) [RHEA:12172]

Pathway: N-acetylneuraminate degradation (amino-sugar metabolism) in Gottschalkia acidurici 9a.
